Transport, extracellular in Lysobacter concretionis Ko07 DSM 16239
Subsystem of EMBL GEMs Lysobacter concretionis Ko07 DSM 16239, a genome-scale metabolic model of Lysobacter concretionis Ko07 DSM 16239. It holds 41 reactions and 18 genes.
The model file names no subsystems; reactions are grouped by the subsystem or pathway that their identifiers have in BiGG, VMH, KEGG or MetaCyc, so a group may be only a fragment of its pathway.

1. 4 aminobutyrate reversible transport in via proton symport (ABUTt2r)
   4-Aminobutanoate [extracellular space] + H+ [extracellular space] <-> 4-Aminobutanoate [cytosol] + H+ [cytosol]
   Genes: WP_036191567.1

2. Acetaldehyde reversible transport (ACALDt)
   Acetaldehyde [extracellular space] <-> Acetaldehyde [cytosol]
   Genes: none (spontaneous)

3. L alanine reversible transport via proton symport (ALAt2r)
   L-Alanine [extracellular space] + H+ [extracellular space] <-> L-Alanine [cytosol] + H+ [cytosol]
   Genes: WP_036194374.1 or WP_052104070.1

4. D arabinose reversible transport (ARAB_Dt)
   D Arabinose [extracellular space] <-> D Arabinose [cytosol]

5. L arganine reversible transport via proton symport (ARGt2r)
   L-Arginine [extracellular space] + H+ [extracellular space] -> L-Arginine [cytosol] + H+ [cytosol]
   Genes: WP_036193120.1

6. ARGtiDF (ARGt5r)
   L-Arginine [extracellular space] <-> L-Arginine [cytosol]
   Genes: WP_036193120.1

7. Aspartate transport via proton symport (2 H) (ASPt2_2)
   L-Aspartate [extracellular space] + 2 H+ [extracellular space] -> L-Aspartate [cytosol] + 2 H+ [cytosol]
   Genes: WP_036192786.1

8. Benzoate transport (diffusion) (BZt)
   Benzoate [extracellular space] <-> Benzoate [cytosol]
   Genes: none (spontaneous)

9. Lysine/Cadaverine antiporter (CADVt)
   1,5-Diaminopentane [cytosol] + H+ [extracellular space] + L-Lysine [extracellular space] -> H+ [cytosol] + L-Lysine [cytosol] + 1,5-Diaminopentane [extracellular space]
   Genes: WP_052103491.1

10. LYStiDF (LYSt5r)
   L-Lysine [extracellular space] <-> L-Lysine [cytosol]
   Genes: WP_036193120.1

11. CO2 transporter via diffusion (CO2t)
   CO2 [extracellular space] <-> CO2 [cytosol]
   Genes: none (spontaneous)

12. Deoxyadenosine transport in via proton symport (DADNt2)
   Deoxyadenosine [extracellular space] + H+ [extracellular space] -> Deoxyadenosine [cytosol] + H+ [cytosol]
   Genes: WP_036194116.1

13. Deoxycytidine transport in via proton symport (DCYTt2)
   Deoxycytidine [extracellular space] + H+ [extracellular space] -> Deoxycytidine [cytosol] + H+ [cytosol]
   Genes: WP_036194116.1

14. Deoxyuridine transport in via proton symport (DURIt2)
   Deoxyuridine [extracellular space] + H+ [extracellular space] -> Deoxyuridine [cytosol] + H+ [cytosol]
   Genes: WP_036194116.1

15. Fumarate transport via proton symport (2 H) (FUMt2_2)
   Fumarate [extracellular space] + 2 H+ [extracellular space] -> Fumarate [cytosol] + 2 H+ [cytosol]
   Genes: WP_036192786.1

16. Guanine transport (GUAt)
   Guanine [extracellular space] <-> Guanine [cytosol]

17. H2O transport via diffusion (H2Ot)
   H2O [extracellular space] <-> H2O [cytosol]
   Genes: none (spontaneous)

18. H2St
   Hydrogen sulfide [extracellular space] <-> Hydrogen sulfide [cytosol]
   Genes: none (spontaneous)

19. L lactate reversible transport via proton symport (L_LACt2r)
   H+ [extracellular space] + L-Lactate [extracellular space] <-> H+ [cytosol] + L-Lactate [cytosol]

20. Malate transport via proton symport (2 H) (MALt2_2)
   2 H+ [extracellular space] + L-Malate [extracellular space] -> 2 H+ [cytosol] + L-Malate [cytosol]
   Genes: WP_036192786.1

21. Methanol diffusion (MEOHt2)
   Methanol [extracellular space] <-> Methanol [cytosol]

22. Nicotinic acid transport (NACt)
   Nicotinate [extracellular space] -> Nicotinate [cytosol]

23. Sodium proton antiporter  HNA is 11 (NAt3_1)
   Sodium [cytosol] + H+ [extracellular space] -> H+ [cytosol] + Sodium [extracellular space]
   Genes: WP_036191747.1 or WP_036192326.1 or WP_036192330.1 or WP_052103242.1 or WP_052103243.1 or WP_052103406.1 or WP_084105297.1

24. Ammonia reversible transport (NH4t)
   Ammonium [extracellular space] <-> Ammonium [cytosol]
   Genes: none (spontaneous)

25. NO transport (diffusion) (NOt)
   Nitric oxide [extracellular space] <-> Nitric oxide [cytosol]

26. O2 transport  diffusion (O2t)
   O2 [extracellular space] <-> O2 [cytosol]
   Genes: none (spontaneous)

27. Ornithine transport via diffusion (ORNt)
   Ornithine [extracellular space] <-> Ornithine [cytosol]
   Genes: WP_036193120.1

28. Phosphate reversible transport via symport (PIt2r)
   H+ [extracellular space] + Phosphate [extracellular space] <-> H+ [cytosol] + Phosphate [cytosol]
   Genes: WP_036195235.1

29. Pantothenate reversible transport via proton symport (PNTOt2)
   H+ [extracellular space] + (R)-Pantothenate [extracellular space] <-> H+ [cytosol] + (R)-Pantothenate [cytosol]

30. Na+/Proline-L symporter (PROt4)
   Sodium [extracellular space] + L-Proline [extracellular space] -> Sodium [cytosol] + L-Proline [cytosol]
   Genes: WP_036192753.1

31. Pyridoxine transport via diffusion (PYDXNtr)
   Pyridoxine [extracellular space] <-> Pyridoxine [cytosol]

32. L-serine via sodium symport (SERt4)
   Sodium [extracellular space] + L-Serine [extracellular space] -> Sodium [cytosol] + L-Serine [cytosol]
   Genes: WP_084105534.1

33. SO4t4 2 (SO4t4_2)
   2 Sodium [extracellular space] + Sulfate [extracellular space] -> 2 Sodium [cytosol] + Sulfate [cytosol]
   Genes: WP_036191318.1

34. Spermidine transport out via proton antiport (SPMDt3)
   Spermidine [cytosol] + H+ [extracellular space] -> H+ [cytosol] + Spermidine [extracellular space]

35. L-threonine  via sodium symport (THRt4)
   Sodium [extracellular space] + L-Threonine [extracellular space] -> Sodium [cytosol] + L-Threonine [cytosol]
   Genes: WP_084105534.1

36. Urea transport via facilitate diffusion (UREAt)
   Urea [extracellular space] <-> Urea [cytosol]

37. Uridine transport in via proton symport (URIt2)
   H+ [extracellular space] + Uridine [extracellular space] -> H+ [cytosol] + Uridine [cytosol]
   Genes: WP_036194116.1

38. Xanthine reversible transport (XANt)
   Xanthine [extracellular space] <-> Xanthine [cytosol]

39. Xanthosine transport in via proton symport (XTSNt2)
   H+ [extracellular space] + Xanthosine [extracellular space] <-> H+ [cytosol] + Xanthosine [cytosol]

40. Citrate transport via succinate antiport (CITt7)
   Succinate [cytosol] + Citrate [extracellular space] -> Citrate [cytosol] + Succinate [extracellular space]

41. Succinate transport via proton symport (2 H) (SUCCt2_2)
   2 H+ [extracellular space] + Succinate [extracellular space] -> 2 H+ [cytosol] + Succinate [cytosol]
   Genes: WP_036192786.1